# Nitrogen metabolism - Alcanivorax borkumensis
KEGG pathway abo00910
Organism: Alcanivorax borkumensis (Prokaryotes > Bacteria > other Gammaproteobacteria > Alcanivorax)
Derived from the reference map by orthology, which does not show that the pathway is active here.
Class: Metabolism > Energy metabolism

Dissimilatory nitrate reduction, nitrate => ammonia (module M00530, complete in this genome)
(1) Nitrate => Nitrite. Nitrite + Acceptor + H2O <=> Nitrate + Reduced acceptor (R00798, EC 1.7.99.-). Catalysed by nitrate reductase / nitrite oxidoreductase, alpha subunit: narG (ABO_0546); nitrate reductase / nitrite oxidoreductase, beta subunit: narH (ABO_0545); assimilatory nitrate reductase catalytic subunit: narB (ABO_1089); nitrate reductase gamma subunit: narI (ABO_0543). Alternatively: Nitrate + Hydroquinone <=> Nitrite + Quinone + H2O (R09497, EC 1.7.5.1). Catalysed by nitrate reductase / nitrite oxidoreductase, alpha subunit: narG; nitrate reductase / nitrite oxidoreductase, beta subunit: narH; nitrate reductase gamma subunit: narI.
(2) Nitrite => Ammonia. Ammonia + 3 NAD+ + 2 H2O <=> Nitrite + 3 NADH + 3 H+ (R00787, EC 1.7.1.15, 1.7.1.4). Catalysed by nitrite reductase (NADH) large subunit: nirB (ABO_1086); nitrite reductase (NADH) small subunit: nirD (ABO_1087); nitrite reductase [NAD(P)H] large subunit: ABO_1088.

Further reactions
Nitrite => Ammonia. Ammonia + 3 NADP+ + 2 H2O <=> Nitrite + 3 NADPH + 3 H+ (R00789, EC 1.7.1.4). Catalysed by nitrite reductase [NAD(P)H] large subunit: ABO_1088.
Ammonia => L-Glutamine. ATP + L-Glutamate + Ammonia <=> ADP + Orthophosphate + L-Glutamine (R00253, EC 6.3.1.2). Catalysed by glutamine synthetase: glnA (ABO_2262).
L-Glutamate <=> Ammonia. L-Glutamate + NAD+ + H2O <=> 2-Oxoglutarate + Ammonia + NADH + H+ (R00243, EC 1.4.1.2). Catalysed by glutamate dehydrogenase: ABO_1595.
L-Glutamate <=> Ammonia. L-Glutamate + NADP+ + H2O <=> 2-Oxoglutarate + Ammonia + NADPH + H+ (R00248, EC 1.4.1.13, 1.4.1.4). Catalysed by glutamate dehydrogenase (NADP+): gdhA (ABO_2100); glutamate synthase (NADPH) large chain: gltB (ABO_2229); glutamate synthase (NADPH) small chain: gltD (ABO_2228).
L-Glutamine => L-Glutamate. 2 L-Glutamate + NADP+ <=> L-Glutamine + 2-Oxoglutarate + NADPH + H+ (R00114, EC 1.4.1.13). Catalysed by glutamate synthase (NADPH) large chain: gltB; glutamate synthase (NADPH) small chain: gltD.
CO2 => HCO3-. HCO3- + H+ <=> CO2 + H2O (R10092, EC 4.2.1.1). Catalysed by carbonic anhydrase: yadF (ABO_2361).
2-Nitropropane => Nitrite. Ethylnitronate + Oxygen + Reduced FMN <=> Acetaldehyde + Nitrite + FMN + H2O (R00025, EC 1.13.12.16). Catalysed by nitronate monooxygenase: ABO_0283, ABO_2130.
Formamide => Ammonia + Formate. Formamide + H2O <=> Formate + Ammonia (R00524, EC 3.5.1.49). Catalysed by formamidase: fmdA (ABO_1978).

Other genes on the map
narK (ABO_0547): nitrite extrusion protein [K02575]
ABO_1085: nitrate transport protein [K02575]
nrtC (ABO_0851): nitrate transport ATP-binding protein [K15576]
nrtB (ABO_0852): nitrate ABC transporter permease protein [K15577]
nasD (ABO_0853): nitrate transporter ATPase component NasD [K15578; EC 7.3.2.4]

Modules complete in this genome
Dissimilatory nitrate reduction, nitrate => ammonia (M00530)
